GMP biosynthesis in Treponema berlinense

Class: Purine metabolism. Proteins placed by automatic annotation (unreviewed entries).

Other members. Genes: SAMN02745152_01302 (A0A1T4NSI4)
